Organism: Thalassotalea crassostreae LPB0090, genome GCF_001831495.1 (Gammaproteobacteria); 1 of 7 orthologous groups of one pathway present.

- DotG, Type IVB secretion/DNA transfer system protein DotG/IcmE, contains pentapeptide repeats (COG1357): LT090_RS10000 (WP_068545400.1, 328 aa)
Not found in this genome: DotC (COG6034), DotD (COG6035), DotE (COG6036), DotF (COG6037), DotH (COG6038), DotN (COG6039)

Pathway or system: Type IVB secretion/DNA transfer system.
